Menaquinone biosynthesis in Burkholderia paludis

Class: Quinol/quinone metabolism. Proteins placed by automatic annotation (unreviewed entries).

Sub-pathway: menaquinol from 1,4-dihydroxy-2-naphthoate
Step 2 of 2: demethylmenaquinone methyltransferase (EC 2.1.1.163); 2-methoxy-6-polyprenyl-1,4-benzoquinol methylase (EC 2.1.1.201). Genes: ubiE (BPA30113_05781, A0A6J5EJL1)
  a 2-demethylmenaquinol + S-adenosyl-L-methionine = a menaquinol + S-adenosyl-L-homocysteine + H(+) [RHEA:42640]
  a 2-methoxy-6-(all-trans-polyprenyl)benzene-1,4-diol + S-adenosyl-L-methionine = a 5-methoxy-2-methyl-3-(all-trans-polyprenyl)benzene-1,4-diol + S-adenosyl-L-homocysteine + H(+) [RHEA:28286]
